Organism: Azospirillum ramasamyi. Proteins placed by automatic annotation (unreviewed entries).

Member: D-alanine--D-alanine ligase (EC 6.3.2.4). Genes: ddl (DM194_07725, A0A2U9S5K0)
  2 D-alanine + ATP = D-alanyl-D-alanine + ADP + phosphate + H(+) [RHEA:11224]
Member: UDP-N-acetylmuramate dehydrogenase (EC 1.3.1.98). Genes: murB (DM194_07720, A0A2U9S476)
  UDP-N-acetyl-alpha-D-muramate + NADP(+) = UDP-N-acetyl-3-O-(1-carboxyvinyl)-alpha-D-glucosamine + NADPH + H(+) [RHEA:12248]
Member: glutamate racemase (EC 5.1.1.3). Genes: murI (DM194_08220, A0A2U9S4G9)
  L-glutamate = D-glutamate [RHEA:12813]
Member: UDP-N-acetylmuramoyl-L-alanine--D-glutamate ligase (EC 6.3.2.9). Genes: murD (DM194_07695, A0A2U9S559)
  UDP-N-acetyl-alpha-D-muramoyl-L-alanine + D-glutamate + ATP = UDP-N-acetyl-alpha-D-muramoyl-L-alanyl-D-glutamate + ADP + phosphate + H(+) [RHEA:16429]
Member: UDP-N-acetylglucosamine 1-carboxyvinyltransferase (EC 2.5.1.7). Genes: murA (DM194_08285, A0A2U9S3U1)
  phosphoenolpyruvate + UDP-N-acetyl-alpha-D-glucosamine = UDP-N-acetyl-3-O-(1-carboxyvinyl)-alpha-D-glucosamine + phosphate [RHEA:18681]
Member: UDP-N-acetylmuramate--L-alanine ligase (EC 6.3.2.8). Genes: murC (DM194_07715, A0A2U9S5K9)
  UDP-N-acetyl-alpha-D-muramate + L-alanine + ATP = UDP-N-acetyl-alpha-D-muramoyl-L-alanine + ADP + phosphate + H(+) [RHEA:23372]
Member: UDP-N-acetylmuramoyl-L-alanyl-D-glutamate--2,6-diaminopimelate ligase (EC 6.3.2.13). Genes: murE (DM194_07680, A0A2U9S3G9)
  UDP-N-acetyl-alpha-D-muramoyl-L-alanyl-D-glutamate + meso-2,6-diaminopimelate + ATP = UDP-N-acetyl-alpha-D-muramoyl-L-alanyl-gamma-D-glutamyl-meso-2,6-diaminopimelate + ADP + phosphate + H(+) [RHEA:23676]
Member: peptidoglycan glycosyltransferase (EC 2.4.99.28). Genes: DM194_01355 (A0A2U9S043), DM194_12510 (A0A2U9S628), mtgA (DM194_09330, A0A2U9S7E5), pbpC (DM194_05935, A0A2U9S893), mrdB (DM194_13380, A0A2U9S8Q8)
  [GlcNAc-(1->4)-Mur2Ac(oyl-L-Ala-gamma-D-Glu-L-Lys-D-Ala-D-Ala)](n)-di-trans,octa-cis-undecaprenyl diphosphate + beta-D-GlcNAc-(1->4)-Mur2Ac(oyl-L-Ala-gamma-D-Glu-L-Lys-D-Ala-D-Ala)-di-trans,octa-cis-undecaprenyl diphosphate = [GlcNAc-(1->4)-Mur2Ac(oyl-L-Ala-gamma-D-Glu-L-Lys-D-Ala-D-Ala)](n+1)-di-trans,octa-cis-undecaprenyl diphosphate + di-trans,octa-cis-undecaprenyl diphosphate + H(+) [RHEA:23708]
Member: UDP-N-acetylmuramoyl-tripeptide--D-alanyl-D-alanine ligase (EC 6.3.2.10). Genes: murF (DM194_07685, A0A2U9S3D3)
  D-alanyl-D-alanine + UDP-N-acetyl-alpha-D-muramoyl-L-alanyl-gamma-D-glutamyl-meso-2,6-diaminopimelate + ATP = UDP-N-acetyl-alpha-D-muramoyl-L-alanyl-gamma-D-glutamyl-meso-2,6-diaminopimeloyl-D-alanyl-D-alanine + ADP + phosphate + H(+) [RHEA:28374]
Member: phospho-N-acetylmuramoyl-pentapeptide-transferase (EC 2.7.8.13). Genes: mraY (DM194_07690, A0A2U9S6L1)
  UDP-N-acetyl-alpha-D-muramoyl-L-alanyl-gamma-D-glutamyl-meso-2,6-diaminopimeloyl-D-alanyl-D-alanine + di-trans,octa-cis-undecaprenyl phosphate = di-trans,octa-cis-undecaprenyl diphospho-N-acetyl-alpha-D-muramoyl-L-alanyl-D-glutamyl-meso-2,6-diaminopimeloyl-D-alanyl-D-alanine + UMP [RHEA:28386]
Member: undecaprenyldiphospho-muramoylpentapeptide beta-N-acetylglucosaminyltransferase (EC 2.4.1.227). Genes: murG (DM194_07705, A0A2U9S924)
  di-trans,octa-cis-undecaprenyl diphospho-N-acetyl-alpha-D-muramoyl-L-alanyl-D-glutamyl-meso-2,6-diaminopimeloyl-D-alanyl-D-alanine + UDP-N-acetyl-alpha-D-glucosamine = di-trans,octa-cis-undecaprenyl diphospho-[N-acetyl-alpha-D-glucosaminyl-(1->4)]-N-acetyl-alpha-D-muramoyl-L-alanyl-D-glutamyl-meso-2,6-diaminopimeloyl-D-alanyl-D-alanine + UDP + H(+) [RHEA:31227]
Other members. Genes: DM194_06660 (A0A2U9S332), DM194_03480 (A0A2U9S699), DM194_13405 (A0A2U9S8S5), DM194_15410 (A0A2U9S8Y6), mviN (DM194_15830, A0A2U9SDN8)

Pathway: peptidoglycan biosynthesis (cell wall biogenesis) in Azospirillum ramasamyi.
